Protein lipoylation via exogenous pathway in Vagococcus xieshaowenii

Class: Protein modification. Proteins placed by automatic annotation (unreviewed entries).

Sub-pathway: protein N(6)-(lipoyl)lysine from lipoate
Step 1 of 2: lipoate--protein ligase (EC 6.3.1.20). Genes: E4Z98_07220 (A0A4Z0D7R0)
  L-lysyl-[lipoyl-carrier protein] + (R)-lipoate + ATP = N(6)-[(R)-lipoyl]-L-lysyl-[lipoyl-carrier protein] + AMP + diphosphate + H(+) [RHEA:49288]
